Pathway: ABC transporters - Avibacterium volantium
KEGG pathway avt02010
Organism: Avibacterium volantium (Prokaryotes > Bacteria > other Gammaproteobacteria > Avibacterium)
The steps and any description are KEGG's general ones. This genome's genes are matched to them by orthology.
Class: Environmental Information Processing > Membrane transport

The ATP-binding cassette (ABC) transporters form one of the largest known protein families, and are widespread in bacteria, archaea, and eukaryotes. They couple ATP hydrolysis to active transport of a wide variety of substrates such as ions, sugars, lipids, sterols, peptides, proteins, and drugs. The structure of a prokaryotic ABC transporter usually consists of three components; typically two integral membrane proteins each having six transmembrane segments, two peripheral proteins that bind and hydrolyze ATP, and a periplasmic (or lipoprotein) substrate-binding protein. Many of the genes for the three components form operons as in fact observed in many bacterial and archaeal genomes. On the other hand, in a typical eukaryotic ABC transporter, the membrane spanning protein and the ATP-binding protein are fused, forming a multi-domain protein with the membrane-spanning domain (MSD) and the nucleotide-binding domain (NBD).

## Interactions and regulation (reference wiring, genes placed by orthology)
Lipopolysaccharide is linked to the complex of tagH + NCTC3438_00461 [wzm] (relation type not given).
4-Amino-5-hydroxymethyl-2-methylpyrimidine/N-Formyl-4-amino-5-aminomethyl-2-methylpyrimidine is linked to the complex of ssuB + ssuC + NCTC3438_01272 [thiY] (relation type not given).
L-Arginine is linked to the complex of artP + artQ + artM_2 + artI_2 (relation type not given).
Spermidine/Putrescine is linked to the complex of potA_1 + potB + ydcV_1 + potD (relation type not given).
Thiamine is linked to the complex of thiQ + NCTC3438_01184 [thiP] + thiB (relation type not given).
Fe3+ is linked to the complex of potA_2/fbpC2 + cysW/modB_1 + futA1 group (futA1, NCTC3438_02028 [afuA], NCTC3438_02029 [afuA], NCTC3438_01658 [afuA], NCTC3438_01660 [afuA]) (relation type not given).
Molybdate is linked to the complex of ykoD_1 + cysA + modB_2 + modA (relation type not given).
L-Cystine is linked to the complex of tcyC + tcyB + NCTC3438_00042 [tcyA] (relation type not given).
Lipoprotein is linked to the complex of lolD_2 + lolE/lolC (relation type not given).
Lipopolysaccharide is linked to the complex of lptB + lptG + lptF (relation type not given).
Heme is linked to the complex of ccmA + ccmB + ccmC (relation type not given).
Maltose/Maltodextrin is linked to the complex of malK_1 + malG + malF + malE (relation type not given).
Galactose oligosaccharide/Cyclomaltodextrin/Maltodextrin is linked to malK_1 (relation type not given).
L-Valine/L-Leucine/L-Isoleucine is linked to nreC (relation type not given).
Mannitol/D-Sorbitol is linked to malK_1 (relation type not given).
D-Methionine is linked to the complex of metN + metI_1 + metQ (relation type not given).
Oligopeptide is linked to the complex of gsiA_1 + gsiA_2 + oppC + oppB + oppA_2 (relation type not given).
alpha,alpha-Trehalose/Maltose is linked to malK_1 (relation type not given).
Phospholipid is linked to the complex of NCTC3438_01869 [mlaF] + mlaE + NCTC3438_01866 [mlaC] + mlaD + mlaB (relation type not given).
Fe(III)hydroxamate is linked to the complex of fhuD + fhuB_2 + fhuC_2 (relation type not given).
Zinc cation is linked to the complex of znuC + znuB + znuA (relation type not given).
Fe2+/Manganese is linked to the complex of ykoD_2 + mntB_2 + mntB_1 + NCTC3438_01474 [sitA] (relation type not given).
Methyl beta-D-galactoside is linked to the complex of mglA_2 + mglC + mglB (relation type not given).
D-Xylose is linked to the complex of xylG + xylH + xylF (relation type not given).
AI-2/D-Ribose/D-Xylose is linked to the complex of rbsA + rbsC_2 + rbsB_3 (relation type not given).
AI-2 is linked to the complex of lsrA + lsrD + lsrC + lsrB (relation type not given).
myo-Inositol is linked to the complex of mglA_1 + rbsC_1 + rbsB_1/rbsB_2 (relation type not given).

## Genes
NCTC3438_01272: Putative thiamine biosynthesis protein HI_0357 [K15598]
ssuC (NCTC3438_01271): Putative aliphatic sulfonates transport permease protein ssuC [K15599]
ssuB (NCTC3438_01270): Aliphatic sulfonates import ATP-binding protein SsuB [K15600]
modA (NCTC3438_01711): Molybdate-binding periplasmic protein precursor [K02020]
modB_2 (NCTC3438_01710): Molybdenum transport system permease protein modB [K02018]
cysA (NCTC3438_01709): Sulfate/thiosulfate import ATP-binding protein CysA [K02017; EC 7.3.2.5]
ykoD_1 (NCTC3438_01154): Putative HMP/thiamine import ATP-binding protein YkoD [K05776]
NCTC3438_02028: 2-aminoethylphosphonate ABC transporter substrate-binding protein [K02012]
NCTC3438_02029: 2-aminoethylphosphonate ABC transporter substrate-binding protein [K02012]
futA1 (NCTC3438_00644): Iron uptake protein A1 precursor [K02012]
NCTC3438_01658: 2-aminoethylphosphonate ABC transporter substrate-binding protein [K02012]
NCTC3438_01660: 2-aminoethylphosphonate ABC transporter substrate-binding protein [K02012]
cysW (NCTC3438_02030): Sulfate transport system permease protein CysW [K02011]
modB_1 (NCTC3438_00643): Molybdenum transport system permease protein modB [K02011]
potA_2 (NCTC3438_02031): Spermidine/putrescine import ATP-binding protein PotA [K02010; EC 7.2.2.7]
fbpC2 (NCTC3438_00642): Fe(3+) ions import ATP-binding protein FbpC 2 [K02010; EC 7.2.2.7]
thiB (NCTC3438_01183): Thiamine-binding periplasmic protein precursor [K02064]
NCTC3438_01184: thiamine transporter membrane protein [K02063]
thiQ (NCTC3438_01185): Thiamine import ATP-binding protein ThiQ [K02062; EC 7.6.2.15]
potD (NCTC3438_01176): Spermidine/putrescine-binding periplasmic protein precursor [K11069]
ydcV_1 (NCTC3438_01177): Inner membrane ABC transporter permease protein ydcV [K11070]
potB (NCTC3438_01178): Spermidine/putrescine transport system permease protein PotB [K11071]
potA_1 (NCTC3438_01179): Spermidine/putrescine import ATP-binding protein PotA [K11072; EC 7.6.2.11]
malE (NCTC3438_01824): Maltodextrin-binding protein [K10108]
malF (NCTC3438_01825): Maltose transport system permease protein malF [K10109]
malG (NCTC3438_01826): Maltose transport system permease protein malG [K10110]
malK_1 (NCTC3438_01823): Maltose/maltodextrin import ATP-binding protein MalK [K10111; EC 7.5.2.-]
NCTC3438_01866: ABC transporter periplasmic binding protein MlaC [K07323]
mlaD (NCTC3438_01867): Probable phospholipid ABC transporter-binding protein mlaD [K02067]
mlaE (NCTC3438_01868): Probable phospholipid ABC transporter permease protein mlaE [K02066]
mlaB (NCTC3438_01865): Probable phospholipid ABC transporter-binding protein mlaB [K07122]
NCTC3438_01869: Uncharacterized ABC transporter ATP-binding protein HI_1087 [K02065]
rbsB_3 (NCTC3438_01343): D-ribose-binding periplasmic protein precursor [K10439]
rbsC_2 (NCTC3438_01342): Ribose transport system permease protein rbsC [K10440]
rbsA (NCTC3438_01341): Ribose import ATP-binding protein RbsA [K10441; EC 7.5.2.7]
rbsD (NCTC3438_01340): D-ribose pyranase [K06726; EC 5.4.99.62]
mglB (NCTC3438_00736): D-galactose/D-glucose-binding protein [K10540]
mglC (NCTC3438_00739): Galactoside transport system permease protein mglC [K10541]
mglA_2 (NCTC3438_00737): Galactose/methyl galactoside import ATP-binding protein MglA [K10542; EC 7.5.2.11]
xylF (NCTC3438_00539): D-xylose-binding periplasmic protein precursor [K10543]
xylH (NCTC3438_00537): Xylose transport system permease protein xylH [K10544]
xylG (NCTC3438_00538): Xylose import ATP-binding protein XylG [K10545; EC 7.5.2.10]
rbsB_1 (NCTC3438_00070): D-ribose-binding periplasmic protein precursor [K17213]
rbsB_2 (NCTC3438_00071): D-ribose-binding periplasmic protein precursor [K17213]
rbsC_1 (NCTC3438_00073): Ribose transport system permease protein rbsC [K17214]
mglA_1 (NCTC3438_00072): Galactose/methyl galactoside import ATP-binding protein MglA [K17215]
artI_2 (NCTC3438_02008): ABC transporter arginine-binding protein precursor [K09997]
artM_2 (NCTC3438_02006): Arginine ABC transporter permease protein ArtM [K09998]
artQ (NCTC3438_02007): Arginine ABC transporter permease protein ArtQ [K09999]
artP (NCTC3438_02009): Arginine transport ATP-binding protein ArtP [K10000; EC 7.4.2.1]
NCTC3438_00042: Probable amino-acid ABC transporter-binding protein HI_1080 precursor [K02424]
tcyB (NCTC3438_00043): L-cystine transport system permease protein tcyB [K10009]
tcyC (NCTC3438_00044): L-cystine import ATP-binding protein TcyC [K10010; EC 7.4.2.1]
nreC (NCTC3438_01248): Nitrogen regulation protein C [K01999]
metQ (NCTC3438_00492): 28 kDa outer membrane protein [K02073]
metI_1 (NCTC3438_00493): D-methionine transport system permease protein metI [K02072]
metN (NCTC3438_00494): Methionine import ATP-binding protein MetN [K02071]
oppA_2 (NCTC3438_01573): Periplasmic oligopeptide-binding protein precursor [K15580]
oppB (NCTC3438_01572): Oligopeptide transport system permease protein oppB [K15581]
oppC (NCTC3438_01571): Oligopeptide transport system permease protein oppC [K15582]
gsiA_2 (NCTC3438_01570): Glutathione import ATP-binding protein GsiA [K15583]
gsiA_1 (NCTC3438_01569): Glutathione import ATP-binding protein GsiA [K10823]
dppA (NCTC3438_01765): Dipeptide-binding protein [K19226]
sapB (NCTC3438_01766): Peptide transport system permease protein sapB [K19227]
sapC (NCTC3438_01767): Peptide transport system permease protein sapC [K19228]
gsiA_3 (NCTC3438_01768): Glutathione import ATP-binding protein GsiA [K19229]
gsiA_4 (NCTC3438_01769): Glutathione import ATP-binding protein GsiA [K19230]
fhuD (NCTC3438_01816): Iron(III)-hydroxamate-binding protein fhuD [K23227]
fhuB_2 (NCTC3438_01817): Iron(III)-hydroxamate import system permease protein fhuB [K23228]
fhuC_2 (NCTC3438_01815): Iron(3+)-hydroxamate import ATP-binding protein FhuC [K10829; EC 7.2.2.16]
znuA (NCTC3438_01853): High-affinity zinc uptake system protein znuA precursor [K09815]
znuB (NCTC3438_01738): High-affinity zinc uptake system membrane protein znuB [K09816]
znuC (NCTC3438_01739): Zinc import ATP-binding protein ZnuC [K09817; EC 7.2.2.20]
NCTC3438_01474: Uncharacterized periplasmic iron-binding protein HI_0362 precursor [K11604]
mntB_1 (NCTC3438_01476): Manganese transport system membrane protein mntB [K11605]
mntB_2 (NCTC3438_01477): Manganese transport system membrane protein mntB [K11606]
ykoD_2 (NCTC3438_01475): Putative HMP/thiamine import ATP-binding protein YkoD [K11607]
lsrB (NCTC3438_00375): Autoinducer 2-binding protein lsrB precursor [K10555]
lsrC (NCTC3438_00377): Autoinducer 2 import system permease protein lsrC [K10556]
lsrD (NCTC3438_00376): Autoinducer 2 import system permease protein lsrD [K10557]
lsrA (NCTC3438_00378): Autoinducer 2 import ATP-binding protein LsrA [K10558]
NCTC3438_00461: ABC-2 type transporter [K09690]
tagH (NCTC3438_00460): Teichoic acids export ATP-binding protein TagH [K09691; EC 7.5.2.14]
lolE (NCTC3438_01557): Lipoprotein-releasing system transmembrane protein lolE [K09808]
lolC (NCTC3438_01559): Lipoprotein-releasing system transmembrane protein lolC [K09808]
lolD_2 (NCTC3438_01558): Lipoprotein-releasing system ATP-binding protein LolD [K09810; EC 7.6.2.-]
NCTC3438_00659: heme exporter protein CcmD [K02196]
ccmC (NCTC3438_00658): Cytochrome c-type biogenesis protein CcmC [K02195]
ccmB (NCTC3438_00657): Cytochrome c-type biogenesis protein CcmB [K02194]
ccmA (NCTC3438_00656): Cytochrome c biogenesis ATP-binding export protein CcmA [K02193; EC 7.6.2.5]
lptF (NCTC3438_01536): Lipopolysaccharide export system permease protein lptF [K07091]
lptG (NCTC3438_01535): Lipopolysaccharide export system permease protein lptG [K11720]
lptB (NCTC3438_01872): Lipopolysaccharide export system ATP-binding protein LptB [K06861; EC 7.5.2.5]
ftsX (NCTC3438_00480): Cell division protein FtsX [K09811]
ftsE (NCTC3438_00479): Cell division ATP-binding protein FtsE [K09812]
msbA_2 (NCTC3438_01686): Lipid A export ATP-binding/permease protein MsbA [K11085; EC 7.5.2.6]
NCTC3438_00407: Putative multidrug export ATP-binding/permease protein SAV1866 [K18893]
msbA_1 (NCTC3438_01335): Lipid A export ATP-binding/permease protein MsbA [K16012]
cydD (NCTC3438_01336): ATP-binding/permease protein CydD [K16013]
macB_2 (NCTC3438_01504): Macrolide export ATP-binding/permease protein MacB [K05685; EC 7.6.2.-]
yddA (NCTC3438_01983): CDS102 [K02471]
